Pyruvate metabolism in Rhodovulum sulfidophilum DSM 1374
Subsystem of EMBL GEMs Rhodovulum sulfidophilum DSM 1374, a genome-scale metabolic model of Rhodovulum sulfidophilum DSM 1374. It holds 10 reactions and 16 genes.
The model file names no subsystems; reactions are grouped by the subsystem or pathway that their identifiers have in BiGG, VMH, KEGG or MetaCyc, so a group may be only a fragment of its pathway.

1. Acetate kinase (ACKr), EC 2.7.2.15
   Acetate + ATP <=> Acetyl phosphate + ADP  (cytosol)
   Genes: A6W98_RS06870 [WP_042459543_1] or A6W98_RS09110 [WP_042460562_1]

2. Phosphotransacetylase (PTAr), EC 2.3.1.8
   Acetyl-CoA + Phosphate <=> Acetyl phosphate + CoA  (cytosol)
   Genes: A6W98_RS09105 [WP_042460559_1]

3. Acetyl-CoA synthetase (ACS), EC 6.2.1.1
   Acetate + ATP + CoA => Acetyl-CoA + AMP + Diphosphate  (cytosol)
   Genes: acs [WP_042460007_1] or A6W98_RS13070 [WP_042462115_1] or WP_042464604.1

4. Succinyl-CoA:acetate CoA transferase (SUCOAACTr), EC 2.8.3.18
   Acetate + Succinyl-CoA <=> Acetyl-CoA + Succinate  (cytosol)
   Genes: scpC [WP_042463591_1]

5. Aldose reductase (acetol) (ALR3)
   Acetol + H+ + NADPH => (S)-Propane-1,2-diol + NADP+  (cytosol)
   Genes: A6W98_RS06850 [WP_042459533_1]

6. D-Lactaldehyde NAD+ oxidoreductase (glutathione-formylating) (LALDO)
   Reduced glutathione + D-Lactaldehyde + NAD+ <=> H+ + (R)-S-Lactoylglutathione + NADH  (cytosol)
   Genes: A6W98_RS01450 [WP_042456957_1]

7. Oxaloacetate decarboxylase (OAADC), EC 4.1.1.3
   H+ + Oxaloacetate => CO2 + Pyruvate  (cytosol)
   Genes: eda [WP_042462460_1]

8. Pyruvate formate lyase (PFL), EC 2.3.1.54
   CoA + Pyruvate => Acetyl-CoA + Formate  (cytosol)
   Genes: A6W98_RS06795 [WP_042459513_1] and A6W98_RS06855 [WP_042459537_1]

9. Alcohol dehydrogenase  reverse rxn  acetaldehyde   ethanol (ALCD2ir), EC 1.1.1.71
   Acetaldehyde + H+ + NADH => Ethanol + NAD+  (cytosol)
   Genes: A6W98_RS09770 [WP_042460913_1] or ccrA [WP_042465407_1]

10. Alcohol dehydrogenase (ethanol) (ALCD2x), EC 1.1.1.71
   Ethanol + NAD+ <=> Acetaldehyde + H+ + NADH  (cytosol)
   Genes: A6W98_RS01450 [WP_042456957_1] or A6W98_RS06850 [WP_042459533_1] or A6W98_RS09770 [WP_042460913_1] or A6W98_RS10085 [WP_042461057_1] or A6W98_RS10465 [WP_042461190_1] or ccrA [WP_042465407_1]